One subsystem of EMBL GEMs Rheinheimera perlucida DSM 18276, a genome-scale metabolic model of Rheinheimera perlucida DSM 18276: 5 reactions and 3 genes.
The model file names no subsystems; reactions are grouped by the subsystem or pathway that their identifiers have in BiGG, VMH, KEGG or MetaCyc, so a group may be only a fragment of its pathway.

1. Dihydroxy acid dehydratase  2 3 dihydroxy 3 methylpentanoate
   (R)-2,3-Dihydroxy-3-methylpentanoate -> H2O + R 2 Oxo 3 methylpentanoate  (cytosol)

2. Isoleucine dehydrogenase, EC 1.4.1.20, 1.4.1.9
   H2O + L-Isoleucine + NAD+ <-> H+ + NADH + Ammonium + R 2 Oxo 3 methylpentanoate  (cytosol)
   Genes: WP_026349422.1

3. Ornithine carbamoyltransferase, EC 2.1.3.3
   Carbamoyl phosphate + L Ornithine <-> L-Citrulline + H+ + Phosphate  (cytosol)
   Genes: WP_019675716.1

4. L methionine S oxide reductase  trdrd, EC 1.8.4.13, 1.8.4.14
   Reduced thioredoxin + L Methionine S oxide -> H2O + L-Methionine + Oxidized thioredoxin  (cytosol)
   Genes: WP_019675392.1

5. L methionine S oxide reductase  H2O2
   Hydrogen peroxide + L-Methionine -> H2O + L Methionine S oxide  (cytosol)
   Genes: WP_019675392.1

Genes: WP_026349422.1, WP_019675392.1, WP_019675716.1

Subsystem: Amino acids and related molecules